A KEGG organism pathway
Organism: Methylorubrum sp. GM97 (Prokaryotes > Bacteria > Alphaproteobacteria > Methylorubrum)
Genes are placed on KEGG's reference pathway by orthology. The organism may not use every step.
Only part of this genome's gene assignments is listed here.

## Reaction sequence 1
1. Acetyl-CoA <=> Acetyl phosphate. Acetyl-CoA + Orthophosphate <=> CoA + Acetyl phosphate (R00230, EC 2.3.1.8). Catalysed by phosphate acetyltransferase: MSPGM_00730.
2. Acetyl phosphate <=> Acetate. ATP + Acetate <=> ADP + Acetyl phosphate (R00315, EC 2.7.2.1). Catalysed by acetate kinase: ackA_1 (MSPGM_00740), ackA_2 (MSPGM_04540), MSPGM_09940.

The pathway described above: Taurine and hypotaurine metabolism - Methylorubrum sp. GM97
KEGG pathway metq00430
Class: Metabolism > Metabolism of other amino acids

## Modules complete in this genome
* Phosphate acetyltransferase-acetate kinase pathway, acetyl-CoA => acetate (M00579)
